Cell wall organisation > cell wall proteins > hydroxyproline-rich glycoprotein activities > extensin activities > extensin glycosylation > extensin serine O-alpha-galactosyltransferase
Aegilops tauschii, MapMan bin assignment (PLAZA 5.0)

Identifier: 21.4.1.3.3.1
Parent bin: Cell wall organisation > cell wall proteins > hydroxyproline-rich glycoprotein activities > extensin activities > extensin glycosylation

Genes assigned to this bin (1):
- AET3Gv20867900
